MapMan bin: Protein translocation > peroxisome > importomer translocation system > receptor export system > Pex1-Pex6 subcomplex > component Pex1
Species: Vaccinium macrocarpon
Database: MapMan bin assignment (PLAZA 5.0)
Identifier: 23.4.1.5.1.1
Parent bin: Protein translocation > peroxisome > importomer translocation system > receptor export system > Pex1-Pex6 subcomplex

Genes assigned to this bin (1):
- vmacro20772
